Organism: Sorghum bicolor
Source: MapMan bin assignment (PLAZA 5.0)

Genes assigned to this bin (1):
- LOC8079248 (deoxycytidylate deaminase)

MapMan bin: Nucleotide metabolism > deoxynucleotides > catabolism > dCMP deaminase
Identifier: 6.3.3.1
Parent bin: Nucleotide metabolism > deoxynucleotides > catabolism
